Organism: Marinithermus hydrothermalis DSM 14884. Proteins placed by automatic annotation (unreviewed entries).

Sub-pathway: L-tryptophan from chorismate
Step 1 of 5: anthranilate synthase (EC 4.1.3.27). Genes: trpE (Marky_0254, F2NNK0)
  chorismate + L-glutamine = anthranilate + pyruvate + L-glutamate + H(+) [RHEA:21732]
Step 2 of 5: anthranilate phosphoribosyltransferase (EC 2.4.2.18). Genes: trpD (Marky_0250, F2NNJ6)
  N-(5-phospho-beta-D-ribosyl)anthranilate + diphosphate = 5-phospho-alpha-D-ribose 1-diphosphate + anthranilate [RHEA:11768]
Step 3 of 5: phosphoribosylanthranilate isomerase (EC 5.3.1.24). Genes: trpF (Marky_0127, F2NLR0)
  N-(5-phospho-beta-D-ribosyl)anthranilate = 1-(2-carboxyphenylamino)-1-deoxy-D-ribulose 5-phosphate [RHEA:21540]
Step 4 of 5: indole-3-glycerol-phosphate synthase (EC 4.1.1.48). Genes: Marky_1308 (F2NK74)
  1-(2-carboxyphenylamino)-1-deoxy-D-ribulose 5-phosphate + H(+) = (1S,2R)-1-C-(indol-3-yl)glycerol 3-phosphate + CO2 + H2O [RHEA:23476]
Step 5 of 5: tryptophan synthase (EC 4.2.1.20). Genes: trpB (Marky_1202, F2NQK4), trpA (Marky_1203, F2NQK5)
  (1S,2R)-1-C-(indol-3-yl)glycerol 3-phosphate + L-serine = D-glyceraldehyde 3-phosphate + L-tryptophan + H2O [RHEA:10532]

Pathway: L-tryptophan biosynthesis (amino-acid biosynthesis) in Marinithermus hydrothermalis DSM 14884.
